Pathway: Amino sugar and nucleotide sugar metabolism - Ipomoea nil (Japanese morning glory)
KEGG pathway ini00520
Organism: Ipomoea nil (Japanese morning glory) (Eukaryotes > Plants > Eudicots > Morning-glory family)
Genes are placed on KEGG's reference pathway by orthology. The organism may not use every step.
Class: Metabolism > Glycan biosynthesis and metabolism

## UDP-GlcNAc biosynthesis, eukaryotes, Fru-6P => UDP-GlcNAc (module M00892, complete in this genome)
(1) D-Fructose 6-phosphate => D-Glucosamine 6-phosphate. L-Glutamine + D-Fructose 6-phosphate <=> L-Glutamate + D-Glucosamine 6-phosphate (R00768, EC 2.6.1.16). Catalysed by glutamine---fructose-6-phosphate transaminase (isomerizing): 109156094, 109169431.
(2) D-Glucosamine 6-phosphate => N-Acetyl-D-glucosamine 6-phosphate. Acetyl-CoA + D-Glucosamine 6-phosphate <=> CoA + N-Acetyl-D-glucosamine 6-phosphate (R02058, EC 2.3.1.4). Catalysed by glucosamine-phosphate N-acetyltransferase: 109180917, 109155131.
(3) N-Acetyl-D-glucosamine 6-phosphate <=> N-Acetyl-alpha-D-glucosamine 1-phosphate (R08193, EC 5.4.2.3). Catalysed by phosphoacetylglucosamine mutase: 109191045.
(4) N-Acetyl-alpha-D-glucosamine 1-phosphate => UDP-N-acetyl-alpha-D-glucosamine. UTP + N-Acetyl-alpha-D-glucosamine 1-phosphate <=> Diphosphate + UDP-N-acetyl-alpha-D-glucosamine (R00416, EC 2.7.7.23). Catalysed by UDP-N-acetylglucosamine/UDP-N-acetylgalactosamine diphosphorylase: 109165115.

## UDP-Glc biosynthesis, Glc => UDP-Glc (module M00549, complete in this genome)
(1) alpha-D-Glucose => alpha-D-Glucose 6-phosphate. ATP + alpha-D-Glucose <=> ADP + alpha-D-Glucose 6-phosphate (R01786, EC 2.7.1.1). Catalysed by hexokinase: 109168472, 109153178, 109170029, 109186304, 109160363, 109190790, 109187204, 109152188.
(2) alpha-D-Glucose 6-phosphate <=> D-Glucose 1-phosphate. D-Glucose 1-phosphate <=> alpha-D-Glucose 6-phosphate (R00959, EC 5.4.2.2). Catalysed by phosphoglucomutase: 109156858, 109151380.
(3) D-Glucose 1-phosphate <=> UDP-glucose. UTP + D-Glucose 1-phosphate <=> Diphosphate + UDP-glucose (R00289, EC 2.7.7.64, 2.7.7.9). Catalysed by UTP--glucose-1-phosphate uridylyltransferase: 109177756, 109156038; UDP-sugar pyrophosphorylase: 109170461.

## UDP-Xyl/L-Ara biosynthesis, UDP-Glc => UDP-Xyl => UDP-L-Ala (module M00997, complete in this genome)
(1) UDP-glucose => UDP-glucuronate. UDP-glucose + H2O + 2 NAD+ <=> UDP-glucuronate + 2 NADH + 2 H+ (R00286, EC 1.1.1.22). Catalysed by UDPglucose 6-dehydrogenase: 109153664, 109162875, 109189094, 109180516.
(2) UDP-glucuronate => UDP-D-xylose. UDP-glucuronate <=> UDP-D-xylose + CO2 (R01384, EC 4.1.1.35). Catalysed by UDP-glucuronate decarboxylase: 109147659, 109156686, 109160231, 109186525, 109182504, 109154240, 109176079, 109191295; UDP-apiose/xylose synthase: 109158539, 109147276, 109193033.
(3) UDP-D-xylose <=> UDP-L-arabinose. UDP-L-arabinose <=> UDP-D-xylose (R01473, EC 5.1.3.5). Catalysed by UDP-arabinose 4-epimerase: 109187921, 109152975, 109174012.

## GDP-Man biosynthesis, Man => GDP-Man (module M01015, complete in this genome)
(1) D-Mannose => D-Mannose 6-phosphate. ATP + D-Mannose <=> ADP + D-Mannose 6-phosphate (R01326, EC 2.7.1.1). Catalysed by hexokinase: 109168472, 109153178, 109170029, 109186304, 109160363, 109190790, 109187204, 109152188.
(2) D-Mannose 6-phosphate <=> D-Mannose 1-phosphate (R01818, EC 5.4.2.8). Catalysed by phosphomannomutase: 109155965, 109184321.
(3) D-Mannose 1-phosphate <=> GDP-mannose. GTP + D-Mannose 1-phosphate <=> Diphosphate + GDP-mannose (R00885, EC 2.7.7.13). Catalysed by mannose-1-phosphate guanylyltransferase: 109148178, 109178243, 109153843, 109153845, 109153847, 109150857.

## UDP-L-Ara biosynthesis, L-Ala => UDP-L-Ala (module M00998, complete in this genome)
(1) L-Arabinose => beta-L-Arabinose 1-phosphate. ATP + L-Arabinose <=> ADP + beta-L-Arabinose 1-phosphate (R01754, EC 2.7.1.46). Catalysed by L-arabinokinase: 109191389, 109146777.
(2) beta-L-Arabinose 1-phosphate <=> UDP-L-arabinose. UTP + beta-L-Arabinose 1-phosphate <=> Diphosphate + UDP-L-arabinose (R03077, EC 2.7.7.64). Catalysed by UDP-sugar pyrophosphorylase: 109170461.

## UDP-GlcA biosynthesis, myo-inositol => GlcA => UDP-GlcA (module M00994, complete in this genome)
(1) myo-Inositol => D-Glucuronate. myo-Inositol + Oxygen <=> D-Glucuronate + H2O (R01184, EC 1.13.99.1). Catalysed by inositol oxygenase: 109147931, 109147932, 109147933, 109171116, 109186139, 109187251.
(2) D-Glucuronate => D-Glucuronate 1-phosphate. ATP + D-Glucuronate <=> ADP + D-Glucuronate 1-phosphate (R01476, EC 2.7.1.43). Catalysed by glucuronokinase: 109158268.
(3) D-Glucuronate 1-phosphate <=> UDP-glucuronate. UTP + D-Glucuronate 1-phosphate <=> Diphosphate + UDP-glucuronate (R01381, EC 2.7.7.64). Catalysed by UDP-sugar pyrophosphorylase: 109170461.

## GDP-L-Fuc biosynthesis, L-Fuc => GDP-L-Fuc (module M01001, complete in this genome)
(1) L-Fucose => L-Fucose 1-phosphate. ATP + L-Fucose <=> ADP + L-Fucose 1-phosphate (R03161, EC 2.7.1.52). Catalysed by fucokinase / fucose-1-phosphate guanylyltransferase: 109150877.
(2) L-Fucose 1-phosphate <=> GDP-L-fucose. GTP + L-Fucose 1-phosphate <=> Diphosphate + GDP-L-fucose (R01951, EC 2.7.7.30). Catalysed by fucokinase / fucose-1-phosphate guanylyltransferase: 109150877.

## Further reactions
- N-Acetyl-alpha-D-galactosamine 1-phosphate <=> UDP-N-acetyl-D-galactosamine. UTP + N-Acetyl-alpha-D-galactosamine 1-phosphate <=> Diphosphate + UDP-N-acetyl-D-galactosamine (R10183, EC 2.7.7.83). Catalysed by UDP-N-acetylglucosamine/UDP-N-acetylgalactosamine diphosphorylase: 109165115.
- D-Fructose 6-phosphate <=> D-Mannose 6-phosphate. D-Mannose 6-phosphate <=> D-Fructose 6-phosphate (R00772, EC 5.3.1.8). Catalysed by mannose-6-phosphate isomerase: 109168521, 109177876.
- alpha-D-Galactose 1-phosphate <=> UDP-alpha-D-galactose. UDP-glucose + alpha-D-Galactose 1-phosphate <=> D-Glucose 1-phosphate + UDP-alpha-D-galactose (R00955, EC 2.7.7.12). Catalysed by UDPglucose--hexose-1-phosphate uridylyltransferase: 109180866.
- UDP-glucuronate <=> UDP-D-galacturonate (R01385, EC 5.1.3.6). Catalysed by UDP-glucuronate 4-epimerase: 109156176, 109173157, 109179000, 109153287, 109183651, 109149062, 109170579.
- UDP-glucose <=> UDP-alpha-D-galactose (R00291, EC 5.1.3.2). Catalysed by UDP-glucose 4-epimerase: 109152821, 109157175, 109148280, 109165394.
- Chitin => N-Acetyl-D-glucosamine. Chitin + H2O <=> N-Acetyl-D-glucosamine + Chitin (R01206, EC 3.2.1.14). Catalysed by chitinase: 109153286, 109181457, 109156708, 109185258, 109185267, 109185272, 109185286, 109185293, 109185299, 109185306, 109177055, 109177059, 109179563, 109188634, 109179612, 109179614, 109155954, 109183509, 109179649, 109179650, 109161776, 109191728, 109191734, 109191735; basic endochitinase B: 109167714, 109177747, 109177748.
- D-Glucosamine => D-Glucosamine 6-phosphate. ATP + D-Glucosamine <=> ADP + D-Glucosamine 6-phosphate (R01961, EC 2.7.1.1). Catalysed by hexokinase: 109168472, 109153178, 109170029, 109186304, 109160363, 109190790, 109187204, 109152188.
- Chitin => Chitobiose. Chitin + H2O <=> Chitobiose + Chitin (R02334, EC 3.2.1.14). Catalysed by chitinase: 109153286, 109181457, 109156708, 109185258, 109185267, 109185272, 109185286, 109185293, 109185299, 109185306, 109177055, 109177059, 109179563, 109188634, 109179612, 109179614, 109155954, 109183509, 109179649, 109179650, 109161776, 109191728, 109191734, 109191735; basic endochitinase B: 109167714, 109177747, 109177748.
- Chitobiose => N-Acetyl-D-glucosamine. Chitobiose + H2O <=> 2 N-Acetyl-D-glucosamine (R00022, EC 3.2.1.52). Catalysed by hexosaminidase: 109149262, 109148097, 109181825.
- alpha-D-Glucose 6-phosphate <=> beta-D-Fructose 6-phosphate (R02740, EC 5.3.1.9). Catalysed by glucose-6-phosphate isomerase: 109153097, 109179643.
- alpha-D-Glucose 6-phosphate <=> D-Fructose 6-phosphate (R13199, EC 5.3.1.9). Catalysed by glucose-6-phosphate isomerase: 109153097, 109179643.
- D-Glucose 1-phosphate <=> ADP-glucose. ATP + D-Glucose 1-phosphate <=> Diphosphate + ADP-glucose (R00948, EC 2.7.7.27). Catalysed by glucose-1-phosphate adenylyltransferase: 109161917, 109175755, 109189636, 109155915, 109152896, 109165211, 109149451, 109188391, PnD6-12 (109161420).
- UDP-glucose => UDP-6-sulfoquinovose. UDP-glucose + Sulfite <=> UDP-6-sulfoquinovose + H2O (R05775, EC 3.13.1.1). Catalysed by UDP-sulfoquinovose synthase: 109185020.
- UDP-glucuronate => UDP-apiose. UDP-glucuronate <=> UDP-apiose + CO2 (R01386). Catalysed by UDP-apiose/xylose synthase: 109158539, 109147276, 109193033.
- UDP-D-xylose => 1,4-beta-D-Xylan. UDP-D-xylose + 1,4-beta-D-Xylan <=> UDP + 1,4-beta-D-Xylan (R03928, EC 2.4.2.24). Catalysed by 1,4-beta-D-xylan synthase: 109182905.
- 1,4-beta-D-Xylan => D-Xylose. D-Xylose + 1,4-beta-D-Xylan <=> 1,4-beta-D-Xylan + H2O (R01433, EC 3.2.1.37). Catalysed by xylan 1,4-beta-xylosidase: 109164835, 109164853, 109169045, 109165712, 109167185.
- UDP-L-arabinose <=> UDP-L-arabinofuranose (R09009, EC 5.4.99.30). Catalysed by reversibly glycosylated polypeptide / UDP-arabinopyranose mutase: 109180626, 109149648, 109188118, 109193585, 109175475, 109162828, 109149377.
- Arabinan => L-Arabinose. Arabinan + H2O <=> Arabinan + L-Arabinose (R01762, EC 3.2.1.55). Catalysed by alpha-L-arabinofuranosidase: 109182047.
- GDP-mannose <=> GDP-L-galactose (R00889, EC 5.1.3.18). Catalysed by GDP-D-mannose 3', 5'-epimerase: 109158190, 109153793.
- GDP-mannose <=> GDP-L-gulose (R07672, EC 5.1.3.18). Catalysed by GDP-D-mannose 3', 5'-epimerase: 109158190, 109153793.
- alpha-D-Galactose 1-phosphate <=> UDP-alpha-D-galactose. UTP + alpha-D-Galactose 1-phosphate <=> Diphosphate + UDP-alpha-D-galactose (R00502, EC 2.7.7.64). Catalysed by UDP-sugar pyrophosphorylase: 109170461.
- 1-Phospho-alpha-D-galacturonate => D-Galacturonate. ATP + D-Galacturonate <=> ADP + 1-Phospho-alpha-D-galacturonate (R01980, EC 2.7.1.44). Catalysed by galacturonokinase: 109157394.
- UDP-D-galacturonate => Pectin. n UDP-D-galacturonate <=> n UDP + Pectin (R05191, EC 2.4.1.43). Catalysed by alpha-1,4-galacturonosyltransferase: 109180588, 109193598, 109182237, 109172335, 109157672, 109190636, 109162805, 109162815, 109161076, 109182809, 109159159, 109173819, 109178255, 109178901, 109184137.
- GDP-L-fucose <=> GDP-4-dehydro-6-deoxy-D-mannose. GDP-L-fucose + NADP+ <=> GDP-4-dehydro-6-deoxy-D-mannose + NADPH + H+ (R05692, EC 1.1.1.271). Catalysed by GDP-L-fucose synthase: 109166350.
- D-Fructose => D-Fructose 6-phosphate. ATP + D-Fructose <=> ADP + D-Fructose 6-phosphate (R00760, EC 2.7.1.1, 2.7.1.4). Catalysed by hexokinase: 109168472, 109153178, 109170029, 109186304, 109160363, 109190790, 109187204, 109152188; fructokinase: 109161801, 109168499, 109146516, 109152428.
- alpha-D-Xylose 1-phosphate <=> UDP-D-xylose. UTP + alpha-D-Xylose 1-phosphate <=> Diphosphate + UDP-D-xylose (R01471, EC 2.7.7.64). Catalysed by UDP-sugar pyrophosphorylase: 109170461.
- N-Acetyl-D-galactosamine => N-Acetyl-alpha-D-galactosamine 1-phosphate. N-Acetyl-D-galactosamine + ATP <=> N-Acetyl-alpha-D-galactosamine 1-phosphate + ADP (R08967, EC 2.7.1.157). Catalysed by N-acetylgalactosamine kinase: 109176233.

## Other genes on the map
- 109159133: NADH--cytochrome b5 reductase 1 [K00326; EC 1.6.2.2]
- 109186098: NADH-cytochrome b5 reductase-like protein [K00326; EC 1.6.2.2]
- 109181522: NADH--cytochrome b5 reductase 1-like [K00326; EC 1.6.2.2]
- 109187818: trifunctional UDP-glucose 4,6-dehydratase/UDP-4-keto-6-deoxy-D-glucose 3,5-epimerase/UDP-4-keto-L-rhamnose-reductase RHM1-like [K12450; EC 4.2.1.76]
- 109150471: trifunctional UDP-glucose 4,6-dehydratase/UDP-4-keto-6-deoxy-D-glucose 3,5-epimerase/UDP-4-keto-L-rhamnose-reductase RHM1 [K12450; EC 4.2.1.76]
- 109191384: trifunctional UDP-glucose 4,6-dehydratase/UDP-4-keto-6-deoxy-D-glucose 3,5-epimerase/UDP-4-keto-L-rhamnose-reductase RHM1-like [K12450; EC 4.2.1.76]
- 109155748: trifunctional UDP-glucose 4,6-dehydratase/UDP-4-keto-6-deoxy-D-glucose 3,5-epimerase/UDP-4-keto-L-rhamnose-reductase RHM1-like [K12450; EC 4.2.1.76]
- 109152989: bifunctional dTDP-4-dehydrorhamnose 3,5-epimerase/dTDP-4-dehydrorhamnose reductase [K12451; EC 5.1.3.-, 1.1.1.-]
- 109183545: bifunctional dTDP-4-dehydrorhamnose 3,5-epimerase/dTDP-4-dehydrorhamnose reductase-like [K12451; EC 5.1.3.-, 1.1.1.-]
- 109172749: GDP-mannose 4,6 dehydratase 1 [K01711; EC 4.2.1.47]

## Modules complete in this genome
- UDP-Glc biosynthesis, Glc => UDP-Glc (M00549)
- UDP-GlcNAc biosynthesis, eukaryotes, Fru-6P => UDP-GlcNAc (M00892)
- UDP-L-Ara biosynthesis, L-Ala => UDP-L-Ala (M00998)
- UDP-Xyl/L-Ara biosynthesis, UDP-Glc => UDP-Xyl => UDP-L-Ala (M00997)
- UDP-GlcA/GalA biosynthesis, UDP-Glc => UDP-GlcA => UDP-GalA (M00999)
- UDP-GlcA biosynthesis, myo-inositol => GlcA => UDP-GlcA (M00994)
- UDP-GlcNAc biosynthesis, GlcNAc => UDP-GlcNAc (M01003)
- GDP-Man biosynthesis, Man => GDP-Man (M01015)
- GDP-L-Fuc biosynthesis, L-Fuc => GDP-L-Fuc (M01001)
- GDP-Man biosynthesis, Fru-6P => GDP-Man (M01000)
